# Glutathione metabolism - Eulemur rufifrons (Bennett's brown lemur)
KEGG pathway eruf00480
Organism: Eulemur rufifrons (Bennett's brown lemur) (Eukaryotes > Animals > Mammals > Primates)
The steps and any description are KEGG's general ones. This genome's genes are matched to them by orthology.
Only part of this genome's gene assignments is listed here.
Class: Metabolism > Metabolism of other amino acids

Glutathione biosynthesis, glutamate => glutathione (module M00118, complete in this genome)
1. L-Glutamate => gamma-L-Glutamyl-L-cysteine. ATP + L-Glutamate + L-Cysteine <=> ADP + Orthophosphate + gamma-L-Glutamyl-L-cysteine (R00894, EC 6.3.2.2). Catalysed by glutamate---cysteine ligase catalytic subunit: GCLC (138396061); glutamate---cysteine ligase regulatory subunit: GCLM (138389700).
2. gamma-L-Glutamyl-L-cysteine => Glutathione. ATP + gamma-L-Glutamyl-L-cysteine + Glycine <=> ADP + Orthophosphate + Glutathione (R00497, EC 6.3.2.3). Catalysed by glutathione synthase: GSS (138401064).

Further reactions
* gamma-L-Glutamyl-L-cysteine => L-Cysteine + 5-Oxoproline. gamma-L-Glutamyl-L-cysteine <=> 5-Oxoproline + L-Cysteine (R02743, EC 4.3.2.9). Catalysed by gamma-glutamylcyclotransferase: GGCT (138377199).
* 5-Oxoproline => L-Glutamate. ATP + 5-Oxoproline + 2 H2O <=> ADP + Orthophosphate + L-Glutamate (R00251, EC 3.5.2.9). Catalysed by 5-oxoprolinase (ATP-hydrolysing): OPLAH (138381989).
* NADPH + Glutathione disulfide => NADP+ + Glutathione. 2 Glutathione + NADP+ <=> Glutathione disulfide + NADPH + H+ (R00115, EC 1.8.1.7). Catalysed by glutathione reductase (NADPH): GSR (138393770).
* Glutathione => Glutathione disulfide. Hydrogen peroxide + 2 Glutathione <=> Glutathione disulfide + 2 H2O (R00274, EC 1.11.1.9). Catalysed by glutathione peroxidase: GPX2 (138380683), GPX1 (138386891), GPX7 (138389526), GPX3 (138393202), GPX8 (138398217), GPX5 (138399107), GPX6 (138399108).
* Glutathione => Cys-Gly + L-Glutamate. Glutathione + H2O <=> Cys-Gly + L-Glutamate (R00494, EC 3.4.19.13). Catalysed by gamma-glutamyltranspeptidase / glutathione hydrolase: GGT6 (138392334), GGT7 (138400660); gamma-glutamyltranspeptidase / glutathione hydrolase / leukotriene-C4 hydrolase: GGT5 (138401395), GGT1 (138401470).
* Cys-Gly => Glycine + L-Cysteine. Cys-Gly + H2O <=> L-Cysteine + Glycine (R00899, EC 3.4.11.2). Catalysed by aminopeptidase N: ANPEP (138381941).
* Glutathione + L-Amino acid => (5-L-Glutamyl)-L-amino acid + Cys-Gly. Glutathione + L-Amino acid <=> Cys-Gly + (5-L-Glutamyl)-L-amino acid (R01262, EC 2.3.2.2). Catalysed by gamma-glutamyltranspeptidase / glutathione hydrolase: GGT6, GGT7; gamma-glutamyltranspeptidase / glutathione hydrolase / leukotriene-C4 hydrolase: GGT5, GGT1.
* (5-L-Glutamyl)-L-amino acid <=> 5-Oxoproline + L-Amino acid (R03749, EC 4.3.2.9). Catalysed by gamma-glutamylcyclotransferase: GGCT.
* Glutathione => Glutathione disulfide. Insulin + 2 Glutathione <=> Reduced insulin + Glutathione disulfide (R02824, EC 1.8.4.2). Catalysed by protein-disulfide reductase (glutathione): TXNDC12 (138389522).
* RX + Glutathione => R-S-Glutathione. RX + Glutathione <=> Halide + R-S-Glutathione (R03522, EC 2.5.1.18). Catalysed by prostaglandin-H2 D-isomerase / glutathione transferase: HPGDS (138394004); glutathione S-transferase kappa 1: GSTK1 (138377044); glutathione transferase: LANCL1 (138382934).
* R-S-Glutathione => R-S-Cysteinylglycine + L-Glutamate. R-S-Glutathione + H2O <=> R-S-Cysteinylglycine + L-Glutamate (R03916, EC 2.3.2.2). Catalysed by gamma-glutamyltranspeptidase / glutathione hydrolase: GGT6, GGT7; gamma-glutamyltranspeptidase / glutathione hydrolase / leukotriene-C4 hydrolase: GGT5, GGT1.
* R-S-Cysteinylglycine => S-Substituted L-cysteine + Glycine. R-S-Cysteinylglycine + H2O <=> S-Substituted L-cysteine + Glycine (R04951, EC 3.4.11.2). Catalysed by aminopeptidase N: ANPEP.
* S-Substituted L-cysteine + Acetyl-CoA => S-Substituted N-acetyl-L-cysteine. Acetyl-CoA + S-Substituted L-cysteine <=> CoA + S-Substituted N-acetyl-L-cysteine (R04950, EC 2.3.1.80). Catalysed by N-acetyltransferase 8: 138400302.
* Glutathione => Glutathione disulfide. Protein dithiol + Glutathione disulfide <=> Protein disulfide + 2 Glutathione (R03915, EC 1.8.4.2). Catalysed by protein-disulfide reductase (glutathione): TXNDC12.
* Glutathione => Glutathione disulfide. 2 Glutathione + ROOH <=> Glutathione disulfide + H2O + ROH (R12578, EC 1.11.1.27). Catalysed by peroxiredoxin 6: PRDX6 (138389770).
* Spermidine => Spermine. S-Adenosylmethioninamine + Spermidine <=> 5'-Methylthioadenosine + Spermine (R02869, EC 2.5.1.22). Catalysed by spermine synthase: SMS (138378036).
* Tryparedoxin => Tryparedoxin disulfide. 2'-Deoxyribonucleoside diphosphate + Tryparedoxin disulfide + H2O <=> Ribonucleoside diphosphate + Tryparedoxin (R08363, EC 1.17.4.1). Catalysed by ribonucleoside-diphosphate reductase subunit M1: RRM1 (138384042); ribonucleoside-diphosphate reductase subunit M2: RRM2B (138381300), RRM2 (138399760).
* Trypanothione => Trypanothione disulfide. 2'-Deoxyribonucleoside diphosphate + Trypanothione disulfide + H2O <=> Ribonucleoside diphosphate + Trypanothione (R08364, EC 1.17.4.1). Catalysed by ribonucleoside-diphosphate reductase subunit M1: RRM1; ribonucleoside-diphosphate reductase subunit M2: RRM2B, RRM2.
* NADP+ => NADPH. Isocitrate + NADP+ <=> 2-Oxoglutarate + CO2 + NADPH + H+ (R00267, EC 1.1.1.42). Catalysed by isocitrate dehydrogenase: IDH2 (138381461), IDH1 (138392220).
* NADP+ => NADPH. 6-Phospho-D-gluconate + NADP+ <=> D-Ribulose 5-phosphate + CO2 + NADPH + H+ (R01528, EC 1.1.1.44). Catalysed by 6-phosphogluconate dehydrogenase: PGD (138390442).
* NADP+ => NADPH. beta-D-Glucose 6-phosphate + NADP+ <=> D-Glucono-1,5-lactone 6-phosphate + NADPH + H+ (R02736, EC 1.1.1.363, 1.1.1.49). Catalysed by glucose-6-phosphate 1-dehydrogenase: G6PD (138378583).
* L-Ornithine => Putrescine. L-Ornithine <=> Putrescine + CO2 (R00670, EC 4.1.1.17). Catalysed by ornithine decarboxylase: ODC1 (138399618).

Modules complete in this genome
* Glutathione biosynthesis, glutamate => glutathione (M00118)
